# Nucleotide metabolism > purines > ribonucleotide (RN) anabolism > formylglycinamidine RN synthase

Organism: Zoysia japonica ssp. nagirizaki
Source: MapMan bin assignment (PLAZA 5.0)

Genes assigned to this bin (2):
- Zjn_sc00014.1.g02090.1.cf.mkhc
- Zjn_sc00013.1.g02250.1.sm.mk

Identifier: 6.1.1.4
Parent bin: Nucleotide metabolism > purines > ribonucleotide (RN) anabolism
